Organism: Octadecabacter arcticus 238. Proteins placed by automatic annotation (unreviewed entries).

Sub-pathway: L-serine from 3-phospho-D-glycerate
Step 1 of 3: phosphoglycerate dehydrogenase (EC 1.1.1.95); 2-oxoglutarate reductase (EC 1.1.1.399). Genes: serA (OA238_c00310, M9RDN4)
  (2R)-3-phosphoglycerate + NAD(+) = 3-phosphooxypyruvate + NADH + H(+) [RHEA:12641]
  (R)-2-hydroxyglutarate + NAD(+) = 2-oxoglutarate + NADH + H(+) [RHEA:49612]
Step 2 of 3: phosphoserine transaminase (EC 2.6.1.52). Genes: serC (OA238_c00320, M9REY5)
  O-phospho-L-serine + 2-oxoglutarate = 3-phosphooxypyruvate + L-glutamate [RHEA:14329]
Step 3 of 3: phosphoserine phosphatase (EC 3.1.3.3). Genes: serB (OA238_c00460, M9RDQ1)
  O-phospho-D-serine + H2O = D-serine + phosphate [RHEA:24873]
  O-phospho-L-serine + H2O = L-serine + phosphate [RHEA:21208]

Pathway: L-serine biosynthesis (amino-acid biosynthesis) in Octadecabacter arcticus 238.
